A KEGG organism pathway
Organism: Methylovirgula ligni (Prokaryotes > Bacteria > Alphaproteobacteria > Methylovirgula)
Genes are placed on KEGG's reference pathway by orthology. The organism may not use every step.

[Reactions]
D-Glucose 1-phosphate => dTDP-glucose. dTTP + D-Glucose 1-phosphate <=> Diphosphate + dTDP-glucose (R02328, EC 2.7.7.24). Catalysed by glucose-1-phosphate thymidylyltransferase: rfbA (CWB41_06510).
dTDP-glucose => dTDP-4-oxo-6-deoxy-D-glucose. dTDP-glucose <=> dTDP-4-oxo-6-deoxy-D-glucose + H2O (R06513, EC 4.2.1.46). Catalysed by dTDP-glucose 4,6-dehydratase: rfbB (CWB41_06500).

[Compounds on the reference map, across all species]
D-Glucose 1-phosphate; dTDP-glucose; dTDP-4-amino-4,6-dideoxy-D-glucose; Acarbose; dTDP-4-oxo-6-deoxy-D-glucose; Validamycin A; 2-epi-5-epi-Valiolone; 2-epi-5-epi-Valiolone 7-phosphate; 5-epi-Valiolone 7-phosphate; 5-epi-Valiolone; 2-Keto-5-epi-valiolone; Valienone; Valienone 7-phosphate; Salbostatin; Cetoniacytone A; Validoxylamine A; alpha-D-Sedoheptulopyranose 7-phosphate; Acarbose 7IV-phosphate; 5-epi-Valiolol 7-phosphate; 1-epi-Valienol 7-phosphate; 1,7-Diphospho-1-epi-valienol; NDP-1-epi-valienol 7-phosphate; dTDP-acarviose-7-phosphate; 1-epi-Valienol 1-phosphate; NDP-1-epi-valienol; Salbostatin 6'-phosphate; Validamine 7-phosphate; Validone 7-phosphate; Validoxylamine A 7'-phosphate; 2-Amino-5-epi-valiolone; 2-Aminovalienone; Cetoniacytone B; Validamycin B; Valienol 1-phosphate; GDP-valienol; Valienol 7-phosphate

This pathway is Acarbose and validamycin biosynthesis - Methylovirgula ligni.
KEGG pathway mlg00525
Class: Metabolism > Biosynthesis of other secondary metabolites

[Related pathways]
Pentose phosphate pathway; Amino sugar and nucleotide sugar metabolism
